Pathway: Styrene degradation - Metapseudomonas furukawaii
KEGG pathway pfuw00643
Organism: Metapseudomonas furukawaii (Prokaryotes > Bacteria > other Gammaproteobacteria > Metapseudomonas)
Derived from the reference map by orthology, which does not show that the pathway is active here.
Class: Metabolism > Xenobiotics biodegradation and metabolism

Reactions:
- Homogentisate => 4-Maleylacetoacetate. Homogentisate + Oxygen <=> 4-Maleylacetoacetate (R02519, EC 1.13.11.5). Catalysed by homogentisate 1,2-dioxygenase: KF707C_14650.
- 4-Maleylacetoacetate <=> 4-Fumarylacetoacetate (R03181, EC 5.2.1.2). Catalysed by maleylacetoacetate isomerase: KF707C_14860, KF707C_42880.
- 4-Fumarylacetoacetate => Fumarate + Acetoacetate. Acetoacetate + Fumarate <=> 4-Fumarylacetoacetate + H2O (R01364, EC 3.7.1.2). Catalysed by fumarylacetoacetase: KF707C_14640.
- Acrylic acid => Propenoyl-CoA. Acetyl-CoA + Acrylic acid <=> Acetate + Propenoyl-CoA (R05509, EC 2.8.3.12). Catalysed by glutaconate CoA-transferase, subunit A: KF707C_28380; glutaconate CoA-transferase, subunit B: KF707C_11950, KF707C_28370.
- Lactoyl-CoA => (S)-Lactate. Lactoyl-CoA + Acetate <=> (S)-Lactate + Acetyl-CoA (R05508, EC 2.8.3.1). Catalysed by propionate CoA-transferase: KF707C_4580.
- Acrylamide => Acrylic acid. Acrylic acid + Ammonia <=> Acrylamide + H2O (R05551, EC 3.5.1.4). Catalysed by amidase: KF707C_29800, KF707C_41610, KF707C_46640, KF707C_4760.
- 3-Vinylcatechol => 2-Hydroxy-6-oxoocta-2,4,7-trienoate. 3-Vinylcatechol + Oxygen <=> 2-Hydroxy-6-oxoocta-2,4,7-trienoate (R05404, EC 1.13.11.2). Catalysed by catechol 2,3-dioxygenase: bzaC (KF707C_15530), salC (KF707C_16100); catechol 2,3-dioxygenase: KF707C_20880.
- 2-Hydroxy-6-oxoocta-2,4,7-trienoate => Acrylic acid + 2-Hydroxy-2,4-pentadienoate. 2-Hydroxy-6-oxoocta-2,4,7-trienoate + H2O <=> 2-Hydroxy-2,4-pentadienoate + Acrylic acid (R05362, EC 3.7.1.9). Catalysed by 2-hydroxymuconate-semialdehyde hydrolase: bzaE (KF707C_15550), salE (KF707C_16080).
- Phenylacetaldehyde => Phenylacetic acid. Phenylacetaldehyde + NAD+ + H2O <=> Phenylacetic acid + NADH + H+ (R02536, EC 1.2.1.39). Catalysed by phenylacetaldehyde dehydrogenase: KF707C_25110, KF707C_30350, KF707C_31870.
- 2-Phenylacetamide => Phenylacetic acid. 2-Phenylacetamide + H2O <=> Phenylacetic acid + Ammonia (R02540, EC 3.5.1.4). Catalysed by amidase: KF707C_29800, KF707C_41610, KF707C_46640, KF707C_4760.
